A KEGG organism pathway
Organism: Pseudomonas nitroreducens (Prokaryotes > Bacteria > other Gammaproteobacteria > Pseudomonas)
Genes are placed on KEGG's reference pathway by orthology. The organism may not use every step.

[Genes]
- secY (G5B91_03560): preprotein translocase subunit SecY [K03076]
- secE (G5B91_03395): preprotein translocase subunit SecE [K03073]
- secG (G5B91_28145): preprotein translocase subunit SecG [K03075]
- secD (G5B91_25490): protein translocase subunit SecD [K03072]
- secF (G5B91_25485): protein translocase subunit SecF [K03074]
- yajC (G5B91_25495): preprotein translocase subunit YajC [K03210]
- yidC (G5B91_32565): membrane protein insertase YidC [K03217]
- secA (G5B91_06150): preprotein translocase subunit SecA [K03070; EC 7.4.2.8]
- secB (G5B91_30300): protein-export chaperone SecB [K03071]
- ffh (G5B91_25195): signal recognition particle protein [K03106; EC 3.6.5.4]
- ffs (G5B91_20485): signal recognition particle sRNA small type [K01983]
- ftsY (G5B91_02240): signal recognition particle-docking protein FtsY [K03110]
- arsA (G5B91_33775): arsenical pump-driving ATPase [K01551; EC 7.3.2.7, 7.3.-.-]
- G5B91_02545: twin-arginine translocase TatA/TatE family subunit [K03116]
- tatB (G5B91_02540): Sec-independent protein translocase subunit TatB [K03117]
- tatC (G5B91_02535): twin-arginine translocase subunit TatC [K03118]
- lepB (G5B91_08020): signal peptidase I [K03100; EC 3.4.21.89]
- lspA (G5B91_05155): lipoprotein signal peptidase [K03101; EC 3.4.23.36]

The pathway described above: Protein export - Pseudomonas nitroreducens
KEGG pathway pnt03060
Class: Genetic Information Processing > Folding, sorting and degradation
